L-kynurenine degradation in Fonsecaea monophora

Class: Amino-acid degradation. Proteins placed by automatic annotation (unreviewed entries).

Sub-pathway: L-alanine and anthranilate from L-kynurenine
Step 1 of 1: kynureninase (EC 3.7.1.3). Genes: BNA5 (AYO21_01837, A0A177FI69)
  L-kynurenine + H2O = anthranilate + L-alanine + H(+) [RHEA:16813]
  3-hydroxy-L-kynurenine + H2O = 3-hydroxyanthranilate + L-alanine + H(+) [RHEA:25143]
